Organism: Spirodela polyrhiza
Source: MapMan bin assignment (MapMan store resource 545)

Genes assigned to this bin (1):
- yp_004769632.1

MapMan bin: Protein biosynthesis > organelle machinery > plastidial ribosome biogenesis > small ribosomal subunit proteome > component uS4c
Identifier: 17.6.2.3.4
Parent bin: Protein biosynthesis > organelle machinery > plastidial ribosome biogenesis > small ribosomal subunit proteome
